MapMan bin: Cell cycle organisation > germline development > male germ cell division > regulatory factor (DAZ)
Species: Saccharum spontaneum
Database: MapMan bin assignment (PLAZA 5.0)
Identifier: 13.7.1.2
Parent bin: Cell cycle organisation > germline development > male germ cell division

Genes assigned to this bin (1):
- Sspon.06G0000600-1A
